# Glycolysis / Gluconeogenesis - Dactylosporangium vinaceum NRRL B-16297
KEGG pathway dvc00010
Organism: Dactylosporangium vinaceum NRRL B-16297 (Prokaryotes > Bacteria > Actinomycetota > Dactylosporangium)
The steps and any description are KEGG's general ones. This genome's genes are matched to them by orthology.
Class: Metabolism > Carbohydrate metabolism

[Glycolysis (Embden-Meyerhof pathway), glucose => pyruvate (module M00001, complete in this genome)]
(1) alpha-D-Glucose => alpha-D-Glucose 6-phosphate. ATP + alpha-D-Glucose <=> ADP + alpha-D-Glucose 6-phosphate (R01786, EC 2.7.1.2). Catalysed by glucokinase: Dvina_02655, Dvina_40160, Dvina_43265, Dvina_44615. Alternatively: Polyphosphate + alpha-D-Glucose <=> Polyphosphate + alpha-D-Glucose 6-phosphate (R02189, EC 2.7.1.63). Catalysed by polyphosphate glucokinase: Dvina_27855, Dvina_40150.
(2) alpha-D-Glucose 6-phosphate <=> D-Fructose 6-phosphate (R13199, EC 5.3.1.9). Catalysed by glucose-6-phosphate isomerase: Dvina_10130, pgi (Dvina_34660).
(3) D-Fructose 6-phosphate => D-Fructose 1,6-bisphosphate. ATP + D-Fructose 6-phosphate <=> ADP + D-Fructose 1,6-bisphosphate (R00756, EC 2.7.1.11). Catalysed by 6-phosphofructokinase 1: Dvina_15280; ATP-dependent phosphofructokinase / diphosphate-dependent phosphofructokinase: Dvina_44550.
(4) D-Fructose 1,6-bisphosphate <=> Glycerone phosphate + D-Glyceraldehyde 3-phosphate (R01068, EC 4.1.2.13). Catalysed by fructose-bisphosphate aldolase, class II: Dvina_10435, fbaA (Dvina_53430); fructose-bisphosphate aldolase, class I: Dvina_32270.
(5) Glycerone phosphate <=> D-Glyceraldehyde 3-phosphate. D-Glyceraldehyde 3-phosphate <=> Glycerone phosphate (R01015, EC 5.3.1.1). Catalysed by triosephosphate isomerase (TIM): Dvina_10095.
(6) D-Glyceraldehyde 3-phosphate <=> 3-Phospho-D-glyceroyl phosphate. D-Glyceraldehyde 3-phosphate + Orthophosphate + NAD+ <=> 3-Phospho-D-glyceroyl phosphate + NADH + H+ (R01061, EC 1.2.1.12). Catalysed by glyceraldehyde 3-phosphate dehydrogenase (phosphorylating): gap (Dvina_10085), gap (Dvina_23545), gap (Dvina_28650).
(7) 3-Phospho-D-glyceroyl phosphate <=> 3-Phospho-D-glycerate. ATP + 3-Phospho-D-glycerate <=> ADP + 3-Phospho-D-glyceroyl phosphate (R01512, EC 2.7.2.3). Catalysed by phosphoglycerate kinase: Dvina_10090.
(8) 3-Phospho-D-glycerate <=> 2-Phospho-D-glycerate. 2-Phospho-D-glycerate <=> 3-Phospho-D-glycerate (R01518, EC 5.4.2.11). Catalysed by 2,3-bisphosphoglycerate-dependent phosphoglycerate mutase: Dvina_03630; 2,3-bisphosphoglycerate-dependent phosphoglycerate mutase: Dvina_18045.
(9) 2-Phospho-D-glycerate <=> Phosphoenolpyruvate. 2-Phospho-D-glycerate <=> Phosphoenolpyruvate + H2O (R00658, EC 4.2.1.11). Catalysed by enolase 1/2/3: eno (Dvina_15645), eno (Dvina_49195).
(10) Phosphoenolpyruvate => Pyruvate. ATP + Pyruvate <=> ADP + Phosphoenolpyruvate (R00200, EC 2.7.1.40). Catalysed by pyruvate kinase: pyk (Dvina_09710).

[Gluconeogenesis, oxaloacetate => fructose-6P (module M00003, complete in this genome)]
(1) Oxaloacetate => Phosphoenolpyruvate. GTP + Oxaloacetate <=> GDP + Phosphoenolpyruvate + CO2 (R00431, EC 4.1.1.32). Catalysed by phosphoenolpyruvate carboxykinase (GTP): Dvina_04935. Alternatively: ITP + Oxaloacetate <=> IDP + Phosphoenolpyruvate + CO2 (R00726, EC 4.1.1.32). Catalysed by phosphoenolpyruvate carboxykinase (GTP): Dvina_04935.
(2) Phosphoenolpyruvate <=> 2-Phospho-D-glycerate. Reaction R00658 (eno), as in step 9 of module M00001.
(3) 2-Phospho-D-glycerate <=> 3-Phospho-D-glycerate. Reaction R01518 (Dvina_03630, Dvina_18045), as in step 8 of module M00001.
(4) 3-Phospho-D-glycerate <=> 3-Phospho-D-glyceroyl phosphate. Reaction R01512 (Dvina_10090), as in step 7 of module M00001.
(5) 3-Phospho-D-glyceroyl phosphate <=> D-Glyceraldehyde 3-phosphate. Reaction R01061 (gap), as in step 6 of module M00001.
(6) D-Glyceraldehyde 3-phosphate <=> Glycerone phosphate. Reaction R01015 (Dvina_10095), as in step 5 of module M00001.
(7) Glycerone phosphate + D-Glyceraldehyde 3-phosphate <=> D-Fructose 1,6-bisphosphate. Reaction R01068 (Dvina_10435, fbaA, Dvina_32270), as in step 4 of module M00001.
(8) D-Fructose 1,6-bisphosphate => D-Fructose 6-phosphate. D-Fructose 1,6-bisphosphate + H2O <=> D-Fructose 6-phosphate + Orthophosphate (R00762, EC 3.1.3.11). Catalysed by fructose-1,6-bisphosphatase II: glpX (Dvina_04980).

[Pyruvate oxidation, pyruvate => acetyl-CoA (module M00307, complete in this genome)]
(1) Pyruvate + Thiamin diphosphate => 2-(alpha-Hydroxyethyl)thiamine diphosphate. Pyruvate + Thiamin diphosphate <=> 2-(alpha-Hydroxyethyl)thiamine diphosphate + CO2 (R00014, EC 1.2.4.1). Catalysed by pyruvate dehydrogenase E1 component: aceE (Dvina_45180).
(2) 2-(alpha-Hydroxyethyl)thiamine diphosphate + Enzyme N6-(lipoyl)lysine <=> [Dihydrolipoyllysine-residue acetyltransferase] S-acetyldihydrolipoyllysine + Thiamin diphosphate (R03270, EC 1.2.4.1). Catalysed by pyruvate dehydrogenase E1 component: aceE.
(3) [Dihydrolipoyllysine-residue acetyltransferase] S-acetyldihydrolipoyllysine <=> Acetyl-CoA + Enzyme N6-(dihydrolipoyl)lysine. Acetyl-CoA + Enzyme N6-(dihydrolipoyl)lysine <=> CoA + [Dihydrolipoyllysine-residue acetyltransferase] S-acetyldihydrolipoyllysine (R02569, EC 2.3.1.12). Catalysed by pyruvate dehydrogenase E2 component (dihydrolipoyllysine-residue acetyltransferase): sucB (Dvina_44890).
- Alternative to steps 1-3: Pyruvate => Acetyl-CoA. Pyruvate + CoA + NAD+ <=> Acetyl-CoA + CO2 + NADH + H+ (R00209, EC 1.2.1.104). Catalysed by pyruvate dehydrogenase E1 component: aceE; dihydrolipoyl dehydrogenase: lpdA (Dvina_44460), lpdA (Dvina_44885); pyruvate dehydrogenase E2 component (dihydrolipoyllysine-residue acetyltransferase): sucB. Alternatively: 2 Reduced ferredoxin + Acetyl-CoA + CO2 + 2 H+ <=> 2 Oxidized ferredoxin + Pyruvate + CoA (R01196, EC 1.2.7.11). Catalysed by 2-oxoglutarate/2-oxoacid ferredoxin oxidoreductase subunit alpha: Dvina_03900, Dvina_21590; 2-oxoglutarate/2-oxoacid ferredoxin oxidoreductase subunit beta: Dvina_03905, Dvina_21595.
(4) Enzyme N6-(dihydrolipoyl)lysine <=> Enzyme N6-(lipoyl)lysine. Enzyme N6-(dihydrolipoyl)lysine + NAD+ <=> Enzyme N6-(lipoyl)lysine + NADH + H+ (R07618, EC 1.8.1.4). Catalysed by dihydrolipoyl dehydrogenase: lpdA.

[Further reactions]
- alpha-D-Glucose <=> beta-D-Glucose (R01602, EC 5.1.3.3). Catalysed by aldose 1-epimerase: Dvina_50590.
- beta-D-Glucose => beta-D-Glucose 6-phosphate. ATP + beta-D-Glucose <=> ADP + beta-D-Glucose 6-phosphate (R01600, EC 2.7.1.2). Catalysed by glucokinase: Dvina_02655, Dvina_40160, Dvina_43265, Dvina_44615.
- beta-D-Glucose => beta-D-Glucose 6-phosphate. Polyphosphate + beta-D-Glucose <=> Polyphosphate + beta-D-Glucose 6-phosphate (R02187, EC 2.7.1.63). Catalysed by polyphosphate glucokinase: Dvina_27855, Dvina_40150.
- alpha-D-Glucose 6-phosphate <=> beta-D-Glucose 6-phosphate (R02739, EC 5.3.1.9). Catalysed by glucose-6-phosphate isomerase: Dvina_10130, pgi.
- alpha-D-Glucose 6-phosphate <=> beta-D-Fructose 6-phosphate (R02740, EC 5.3.1.9). Catalysed by glucose-6-phosphate isomerase: Dvina_10130, pgi.
- D-Fructose 6-phosphate <=> D-Fructose 1,6-bisphosphate. Diphosphate + D-Fructose 6-phosphate <=> Orthophosphate + D-Fructose 1,6-bisphosphate (R00764, EC 2.7.1.90). Catalysed by ATP-dependent phosphofructokinase / diphosphate-dependent phosphofructokinase: Dvina_44550.
- Pyruvate <=> Phosphoenolpyruvate. ATP + Pyruvate + Orthophosphate <=> AMP + Phosphoenolpyruvate + Diphosphate (R00206, EC 2.7.9.1). Catalysed by pyruvate, orthophosphate dikinase: ppdK (Dvina_23530), ppdK (Dvina_46330).
- Acetate => Acetyl-CoA. ATP + Acetate + CoA <=> AMP + Diphosphate + Acetyl-CoA (R00235, EC 6.2.1.1). Catalysed by acetyl-CoA synthetase: acs (Dvina_01090), Dvina_35055.
- Acetaldehyde <=> Acetate. Acetaldehyde + NAD+ + H2O <=> Acetate + NADH + H+ (R00710, EC 1.2.1.3). Catalysed by aldehyde dehydrogenase (NAD+): Dvina_04750, Dvina_42740.
- Ethanol <=> Acetaldehyde. Ethanol + NADP+ <=> Acetaldehyde + NADPH + H+ (R00746, EC 1.1.1.2). Catalysed by alcohol dehydrogenase (NADP+): Dvina_02360, Dvina_11820.
- Ethanol <=> Acetaldehyde. Ethanol + NAD+ <=> Acetaldehyde + NADH + H+ (R00754, EC 1.1.1.1). Catalysed by S-(hydroxymethyl)glutathione dehydrogenase / alcohol dehydrogenase: Dvina_42745; acetaldehyde dehydrogenase / alcohol dehydrogenase: adhE (Dvina_23495).
- D-Glucose 1-phosphate <=> alpha-D-Glucose 6-phosphate (R00959, EC 5.4.2.2). Catalysed by phosphoglucomutase: Dvina_27155.
- Salicin 6-phosphate => beta-D-Glucose 6-phosphate. Salicin 6-phosphate + H2O <=> Salicyl alcohol + beta-D-Glucose 6-phosphate (R05134, EC 3.2.1.86). Catalysed by 6-phospho-beta-glucosidase: Dvina_36005.
- Arbutin 6-phosphate => beta-D-Glucose 6-phosphate. Arbutin 6-phosphate + H2O <=> Hydroquinone + beta-D-Glucose 6-phosphate (R05133, EC 3.2.1.86). Catalysed by 6-phospho-beta-glucosidase: Dvina_36005.
- Ethanol <=> Acetaldehyde. Ethanol + 2 Ferricytochrome c <=> 2 Ferrocytochrome c + Acetaldehyde + 2 H+ (R05198, EC 1.1.2.8). Catalysed by alcohol dehydrogenase (cytochrome c): Dvina_01305.

[Modules complete in this genome]
- Glycolysis, core module involving three-carbon compounds (M00002)
- Gluconeogenesis, oxaloacetate => fructose-6P (M00003)
- Glycolysis (Embden-Meyerhof pathway), glucose => pyruvate (M00001)
- Pyruvate oxidation, pyruvate => acetyl-CoA (M00307)
